Guanine degradation in Nakamurella flava

Class: Purine metabolism. Proteins placed by automatic annotation (unreviewed entries).

Sub-pathway: xanthine from guanine
Step 1 of 1: guanine deaminase (EC 3.5.4.3). Genes: guaD (FDO65_15285, A0A4U6QFC6), guaD (FDO65_05545, A0A4V6Y6T3)
  guanine + H2O + H(+) = xanthine + NH4(+) [RHEA:14665]
